Organism: Gracilibacillus halophilus YIM-C55.5. Proteins placed by automatic annotation (unreviewed entries).

Sub-pathway: D-glyceraldehyde 3-phosphate and acetaldehyde from 2-deoxy-alpha-D-ribose 1-phosphate
Step 2 of 2: deoxyribose-phosphate aldolase (EC 4.1.2.4). Genes: deoC (J416_12057, N4WJA5)
  2-deoxy-D-ribose 5-phosphate = D-glyceraldehyde 3-phosphate + acetaldehyde [RHEA:12821]

Pathway: 2-deoxy-D-ribose 1-phosphate degradation (carbohydrate degradation) in Gracilibacillus halophilus YIM-C55.5.
